DUMP biosynthesis in Alkalimonas amylolytica

Class: Pyrimidine metabolism. Proteins placed by automatic annotation (unreviewed entries).

Sub-pathway: dUMP from dCTP (dUTP route)
Step 1 of 2: dCTP deaminase (EC 3.5.4.13). Genes: dcd (SAMN04488051_102355, A0A1H3ZTJ5)
  dCTP + H2O + H(+) = dUTP + NH4(+) [RHEA:22680]
